LOC105156672 targets
Sesamum indicum, PlantRegMap

Product: transcription factor MYB20
Method: promoter scan with the factor's binding motif, no further support

Genes with the motif in their promoter (721):
LOC105155188, LOC105155295, LOC105155453, LOC105155499, LOC105155510, LOC105155556, LOC105155595, LOC105155675, LOC105155676, LOC105155725, LOC105155728, LOC105155799, LOC105155891, LOC105155895, LOC105155965, LOC105156010, LOC105156080, LOC105156099, LOC105156134, LOC105156231, LOC105156255, LOC105156342, LOC105156388, LOC105156395, LOC105156405,
LOC105156407, LOC105156424, LOC105156492, LOC105156503, LOC105156566, LOC105156579, LOC105156592, LOC105156605, LOC105156609, LOC105156610, LOC105156612, LOC105156745, LOC105156776, LOC105156804, LOC105156822, LOC105156827, LOC105156841, LOC105156856, LOC105156928, LOC105156940, LOC105156961, LOC105156968, LOC105157028, LOC105157070, LOC105157078,
LOC105157114, LOC105157117, LOC105157121, LOC105157184, LOC105157187, LOC105157201, LOC105157241, LOC105157252, LOC105157256, LOC105157304, LOC105157353, LOC105157358, LOC105157374, LOC105157392, LOC105157396, LOC105157452, LOC105157467, LOC105157496, LOC105157510, LOC105157593, LOC105157603, LOC105157614, LOC105157617, LOC105157659, LOC105157661,
LOC105157695, LOC105157759, LOC105157815, LOC105157822, LOC105157836, LOC105157843, LOC105157874, LOC105157901, LOC105157910, LOC105157918, LOC105157920, LOC105157940, LOC105157941, LOC105158067, LOC105158109, LOC105158166, LOC105158196, LOC105158203, LOC105158216, LOC105158279, LOC105158284, LOC105158313, LOC105158327, LOC105158355, LOC105158387,
LOC105158420, LOC105158425, LOC105158451, LOC105158468, LOC105158542, LOC105158555, LOC105158605, LOC105158625, LOC105158636, LOC105158649, LOC105158689, LOC105158723, LOC105158796, LOC105158842, LOC105158843, LOC105158878, LOC105158928, LOC105159002, LOC105159006, LOC105159007, LOC105159049, LOC105159052, LOC105159090, LOC105159177, LOC105159189,
LOC105159190, LOC105159198, LOC105159250, LOC105159278, LOC105159421, LOC105159450, LOC105159453, LOC105159553, LOC105159566, LOC105159632, LOC105159633, LOC105159719, LOC105159783, LOC105159909, LOC105159942, LOC105160076, LOC105160099, LOC105160138, LOC105160185, LOC105160214, LOC105160289, LOC105160300, LOC105160317, LOC105160343, LOC105160344,
LOC105160347, LOC105160402, LOC105160409, LOC105160415, LOC105160565, LOC105160598, LOC105160709, LOC105160714, LOC105160715, LOC105161079, LOC105161165, LOC105161169, LOC105161263, LOC105161299, LOC105161308, LOC105161317, LOC105161359, LOC105161376, LOC105161377, LOC105161381, LOC105161509, LOC105161535, LOC105161545, LOC105161588, LOC105161606,
LOC105161648, LOC105161707, LOC105161733, LOC105161747, LOC105161770, LOC105161774, LOC105161787, LOC105161795, LOC105161836, LOC105161842, LOC105161865, LOC105161965, LOC105162019, LOC105162031, LOC105162071, LOC105162166, LOC105162272, LOC105162321, LOC105162398, LOC105162430, LOC105162445, LOC105162494, LOC105162535, LOC105162615, LOC105162623,
LOC105162671, LOC105162781, LOC105162798, LOC105162842, LOC105162843, LOC105162862, LOC105162960, LOC105162961, LOC105162964, LOC105162969, LOC105163000, LOC105163057, LOC105163061, LOC105163062, LOC105163118, LOC105163125, LOC105163126, LOC105163139, LOC105163266, LOC105163268, LOC105163295, LOC105163359, LOC105163406, LOC105163433, LOC105163441,
LOC105163446, LOC105163508, LOC105163586, LOC105163607, LOC105163633, LOC105163635, LOC105163713, LOC105163831, LOC105163849, LOC105163979, LOC105164013, LOC105164029, LOC105164033, LOC105164044, LOC105164080, LOC105164208, LOC105164213, LOC105164226, LOC105164338, LOC105164400, LOC105164412, LOC105164429, LOC105164451, LOC105164455, LOC105164457,
LOC105164529, LOC105164556, LOC105164581, LOC105164641, LOC105164659, LOC105164667, LOC105164671, LOC105164705, LOC105164764, LOC105164765, LOC105164801, LOC105164818, LOC105164924, LOC105164933, LOC105164950, LOC105164978, LOC105165018, LOC105165042, LOC105165072, LOC105165080, LOC105165128, LOC105165209, LOC105165224, LOC105165238, LOC105165248,
LOC105165272, LOC105165321, LOC105165455, LOC105165468, LOC105165469, LOC105165479, LOC105165515, LOC105165523, LOC105165534, LOC105165543, LOC105165653, LOC105165681, LOC105165718, LOC105165730, LOC105165731, LOC105165754, LOC105165796, LOC105165910, LOC105165972, LOC105166057, LOC105166089, LOC105166170, LOC105166210, LOC105166232, LOC105166385,
LOC105166387, LOC105166388, LOC105166501, LOC105166624, LOC105166625, LOC105166764, LOC105166771, LOC105166793, LOC105166823, LOC105166834, LOC105166901, LOC105166984, LOC105166996, LOC105167036, LOC105167055, LOC105167107, LOC105167116, LOC105167122, LOC105167134, LOC105167141, LOC105167178, LOC105167245, LOC105167268, LOC105167269, LOC105167291,
LOC105167336, LOC105167345, LOC105167398, LOC105167451, LOC105167480, LOC105167505, LOC105167526, LOC105167534, LOC105167604, LOC105167625, LOC105167796, LOC105167815, LOC105167818, LOC105167854, LOC105167856, LOC105167886, LOC105167894, LOC105167895, LOC105167937, LOC105167977, LOC105167979, LOC105167993, LOC105168033, LOC105168039, LOC105168042,
LOC105168062, LOC105168099, LOC105168133, LOC105168202, LOC105168236, LOC105168246, LOC105168249, LOC105168275, LOC105168281, LOC105168310, LOC105168319, LOC105168338, LOC105168402, LOC105168404, LOC105168407, LOC105168408, LOC105168415, LOC105168430, LOC105168444, LOC105168466, LOC105168486, LOC105168546, LOC105168654, LOC105168722, LOC105168745,
LOC105168755, LOC105168757, LOC105168842, LOC105168857, LOC105168870, LOC105169022, LOC105169059, LOC105169084, LOC105169111, LOC105169239, LOC105169466, LOC105169472, LOC105169481, LOC105169496, LOC105169503, LOC105169509, LOC105169526, LOC105169718, LOC105169735, LOC105169745, LOC105169761, LOC105169781, LOC105169816, LOC105169817, LOC105169826,
LOC105169832, LOC105169860, LOC105169877, LOC105169889, LOC105169895, LOC105169982, LOC105170047, LOC105170060, LOC105170083, LOC105170094, LOC105170130, LOC105170151, LOC105170158, LOC105170167, LOC105170179, LOC105170198, LOC105170215, LOC105170246, LOC105170256, LOC105170310, LOC105170359, LOC105170401, LOC105170455, LOC105170468, LOC105170522,
LOC105170550, LOC105170566, LOC105170576, LOC105170579, LOC105170593, LOC105170607, LOC105170647, LOC105170682, LOC105170693, LOC105170737, LOC105170772, LOC105170775, LOC105170790, LOC105170798, LOC105170867, LOC105170902, LOC105170931, LOC105170950, LOC105171044, LOC105171126, LOC105171137, LOC105171156, LOC105171196, LOC105171201, LOC105171209,
LOC105171218, LOC105171243, LOC105171250, LOC105171255, LOC105171310, LOC105171374, LOC105171376, LOC105171392, LOC105171407, LOC105171432, LOC105171443, LOC105171451, LOC105171460, LOC105171562, LOC105171572, LOC105171635, LOC105171639, LOC105171641, LOC105171643, LOC105171651, LOC105171658, LOC105171691, LOC105171753, LOC105171757, LOC105171844,
LOC105171871, LOC105171917, LOC105172007, LOC105172011, LOC105172055, LOC105172096, LOC105172100, LOC105172152, LOC105172247, LOC105172265, LOC105172278, LOC105172309, LOC105172336, LOC105172404, LOC105172454, LOC105172461, LOC105172516, LOC105172524, LOC105172606, LOC105172607, LOC105172702, LOC105172712, LOC105172725, LOC105172751, LOC105172754,
LOC105172845, LOC105172848, LOC105172891, LOC105172954, LOC105172955, LOC105173034, LOC105173305, LOC105173318, LOC105173321, LOC105173394, LOC105173398, LOC105173423, LOC105173440, LOC105173477, LOC105173501, LOC105173559, LOC105173561, LOC105173583, LOC105173627, LOC105173697, LOC105173759, LOC105173796, LOC105173824, LOC105173847, LOC105173895,
LOC105173909, LOC105173934, LOC105174009, LOC105174021, LOC105174054, LOC105174088, LOC105174108, LOC105174118, LOC105174137, LOC105174232, LOC105174256, LOC105174340, LOC105174396, LOC105174439, LOC105174441, LOC105174468, LOC105174503, LOC105174512, LOC105174544, LOC105174592, LOC105174625, LOC105174626, LOC105174651, LOC105174660, LOC105174670,
LOC105174677, LOC105174834, LOC105174838, LOC105174839, LOC105174901, LOC105174969, LOC105174971, LOC105174974, LOC105175068, LOC105175237, LOC105175276, LOC105175279, LOC105175284, LOC105175304, LOC105175313, LOC105175315, LOC105175436, LOC105175447, LOC105175450, LOC105175475, LOC105175524, LOC105175535, LOC105175546, LOC105175567, LOC105175625,
LOC105175650, LOC105175727, LOC105175731, LOC105175743, LOC105175829, LOC105175842, LOC105175878, LOC105175883, LOC105175897, LOC105175913, LOC105175927, LOC105175951, LOC105175955, LOC105175961, LOC105176159, LOC105176171, LOC105176247, LOC105176249, LOC105176278, LOC105176317, LOC105176326, LOC105176341, LOC105176345, LOC105176348, LOC105176412,
LOC105176426, LOC105176445, LOC105176485, LOC105176498, LOC105176573, LOC105176663, LOC105176684, LOC105176701, LOC105176713, LOC105176717, LOC105176725, LOC105176750, LOC105176832, LOC105176857, LOC105176861, LOC105176890, LOC105176897, LOC105177016, LOC105177041, LOC105177088, LOC105177144, LOC105177164, LOC105177165, LOC105177223, LOC105177233,
LOC105177254, LOC105177259, LOC105177272, LOC105177282, LOC105177288, LOC105177295, LOC105177297, LOC105177360, LOC105177371, LOC105177373, LOC105177377, LOC105177456, LOC105177481, LOC105177494, LOC105177495, LOC105177548, LOC105177569, LOC105177639, LOC105177694, LOC105177702, LOC105177756, LOC105177767, LOC105177814, LOC105177882, LOC105177950,
LOC105177966, LOC105177971, LOC105177991, LOC105178019, LOC105178049, LOC105178059, LOC105178175, LOC105178212, LOC105178266, LOC105178329, LOC105178368, LOC105178380, LOC105178401, LOC105178410, LOC105178441, LOC105178549, LOC105178603, LOC105178680, LOC105178683, LOC105178769, LOC105178827, LOC105178860, LOC105178864, LOC105178873, LOC105178884,
LOC105178887, LOC105178894, LOC105178913, LOC105178916, LOC105178991, LOC105179002, LOC105179039, LOC105179070, LOC105179094, LOC105179172, LOC105179237, LOC105179351, LOC105179352, LOC105179380, LOC105179411, LOC105179475, LOC105179480, LOC105179482, LOC105179497, LOC105179502, LOC105179520, LOC105179530, LOC105179667, LOC105179687, LOC105179712,
LOC105179873, LOC105179944, LOC105179955, LOC105179957, LOC105180022, LOC105180045, LOC105180090, LOC105180100, LOC105180178, LOC105180185, LOC105180186, LOC105180229, LOC105180234, TRNAA-AGC, TRNAL-CAA, TRNAP-AGG, TRNAQ-CUG, TRNAR-UCG, TRNAS-AGA, TRNAS-GCU, TRNAW-CCA
